One subsystem of 10089 (GEMsforTrophicLevels), a genome-scale metabolic model of Mus caroli: 38 reactions and 25 genes.

- H2O + 2 NAD+ + UDP-glucose => 3 H+ + 2 NADH + UDP-glucuronate in the cytosol. HMR_4122 (EC 1.1.1.22), encoded by Ugdh [MGP_CAROLIEiJ_G0027249]. PMID 9737970, 9850599.
- H2O + trehalose => 2 glucose in the extracellular. HMR_4837 (EC 3.2.1.28), encoded by Pgghg [MGP_CAROLIEiJ_G0030668] or Treh [MGP_CAROLIEiJ_G0032123]. PMID 5125320, 8222277, 8773341, 9427547.
- UDP-glucose => H+ + UDP + glycogen in the cytosol. HMR_9727 (EC 2.4.1.11), encoded by Ppp1r3c [MGP_CAROLIEiJ_G0022906] or Gys2 [MGP_CAROLIEiJ_G0029033] or Gys1 [MGP_CAROLIEiJ_G0029719] or Ppp1r3b [MGP_CAROLIEiJ_G0030978].
- H2O + maltodecaose => fructose + maltononaose in the cytosol. HMR_8568 (EC 3.2.1.1), encoded by LOC110284997 [MGP_CAROLIEiJ_G0021967].
- 2 H2O + maltononaose => 2 fructose + maltoheptaose in the cytosol. Alpha-Amylase (EC 3.2.1.1), encoded by LOC110284997 [MGP_CAROLIEiJ_G0021967].
- H2O + maltoheptaose => fructose + maltohexaose in the cytosol. Alpha-Amylase (EC 3.2.1.1), encoded by LOC110284997 [MGP_CAROLIEiJ_G0021967].
- H2O + maltohexaose => fructose + maltopentaose in the cytosol. Alpha-Amylase (EC 3.2.1.1), encoded by LOC110284997 [MGP_CAROLIEiJ_G0021967].
- H2O + maltopentaose => fructose + maltotetraose in the cytosol. Alpha-Amylase (EC 3.2.1.1), encoded by LOC110284997 [MGP_CAROLIEiJ_G0021967].
- H2O + maltotetraose => fructose + maltotriose in the cytosol. Alpha-Amylase (EC 3.2.1.1), encoded by LOC110284997 [MGP_CAROLIEiJ_G0021967].
- H2O + maltotriose => glucose + maltose in the cytosol. HMR_8591 (EC 3.2.1.20), encoded by Ganc [MGP_CAROLIEiJ_G0024167] or MGP_CAROLIEiJ_G0028265.
- H2O + maltose => 2 fructose in the cytosol. Alpha-Amylase (EC 3.2.1.1), encoded by LOC110284997 [MGP_CAROLIEiJ_G0021967].
- H2O + maltose => 2 glucose in the cytosol. HMR_8587 (EC 3.2.1.20), encoded by Ganc [MGP_CAROLIEiJ_G0024167] or MGP_CAROLIEiJ_G0028265.
- H2O + maltotriose => fructose + maltose in the cytosol. Alpha-Amylase (EC 3.2.1.1), encoded by LOC110284997 [MGP_CAROLIEiJ_G0021967].
- H2O + maltodecaose => glucose + maltononaose in the extracellular. HMR_8569 (EC 3.2.1.1), encoded by LOC110284997 [MGP_CAROLIEiJ_G0021967].
- 2 H2O + maltononaose => 2 glucose + maltoheptaose in the extracellular. Alpha-Amylase (EC 3.2.1.1), encoded by LOC110284997 [MGP_CAROLIEiJ_G0021967].
- H2O + maltoheptaose => glucose + maltohexaose in the extracellular. Alpha-Amylase (EC 3.2.1.1), encoded by LOC110284997 [MGP_CAROLIEiJ_G0021967].
- H2O + maltohexaose => glucose + maltopentaose in the extracellular. Alpha-Amylase (EC 3.2.1.1), encoded by LOC110284997 [MGP_CAROLIEiJ_G0021967].
- H2O + maltopentaose => glucose + maltotetraose in the extracellular. Alpha-Amylase (EC 3.2.1.1), encoded by LOC110284997 [MGP_CAROLIEiJ_G0021967].
- H2O + maltotetraose => glucose + maltotriose in the extracellular. Alpha-Amylase (EC 3.2.1.1), encoded by LOC110284997 [MGP_CAROLIEiJ_G0021967].
- H2O + maltotriose => glucose + maltose in the extracellular. HMR_8581 (EC 3.2.1.1), encoded by LOC110284997 [MGP_CAROLIEiJ_G0021967].
- H2O + maltose => 2 glucose in the extracellular. HMR_3989 (EC 3.2.1.20), encoded by Gaa [MGP_CAROLIEiJ_G0017494] or Ganc [MGP_CAROLIEiJ_G0024167] or Capn3 [MGP_CAROLIEiJ_G0024168] or MGP_CAROLIEiJ_G0028265. PMID 1885588, 2141837, 3128290, 6362728, 7358666.
- H2O + maltotriose => glucose + maltose in the lysosome. HMR_8592 (EC 3.2.1.20), encoded by Gaa [MGP_CAROLIEiJ_G0017494].
- H2O + maltose => 2 glucose in the lysosome. HMR_8589 (EC 3.2.1.20), encoded by Gaa [MGP_CAROLIEiJ_G0017494].
- 8 H2O + starch structure 1 => 8 glucose + starch structure 2 in the extracellular. HMR_8583 (EC 3.2.1.3), encoded by MGP_CAROLIEiJ_G0028265.
- H2O + starch structure 2 => glucose + maltose in the extracellular. HMR_8584 (EC 3.2.1.10), encoded by Si [MGP_CAROLIEiJ_G0025072].
- 8 H2O + glycogenin G4G7 => 8 glucose + Glycogen, Structure 4 (Glycogenin-1,6-{2[1,4-Glc], [1,4-Glc]}) in the extracellular. Alpha-Amylase, Extracellular (Glygn2 -> Glygn4) (EC 3.2.1.1), encoded by (Slc3a1 [MGP_CAROLIEiJ_G0021929] and Slc7a9 [MGP_CAROLIEiJ_G0029586]) or Slc3a2 [MGP_CAROLIEiJ_G0022647].
- H2O + Glycogen, Structure 4 (Glycogenin-1,6-{2[1,4-Glc], [1,4-Glc]}) => glucose + Glycogen, Structure 5 (Glycogenin-2[1,4-Glc]) in the extracellular. Oligo-1, 6-Glucosidase (Glygn4 -> Glygn5), Extracellular (EC 3.2.1.10), encoded by Si [MGP_CAROLIEiJ_G0025072].
- H2O + trehalose => 2 glucose in the cytosol. Alpha, Alpha-Trehalase (EC 3.2.1.28), encoded by Pgghg [MGP_CAROLIEiJ_G0030668] or Treh [MGP_CAROLIEiJ_G0032123].
- H2O + UDP-glucose => 2 H+ + UMP + glucose-1-phosphate in the extracellular. UDPglucose Pyrophosphohydrolase (EC 3.6.1.45), encoded by Enpp1 [MGP_CAROLIEiJ_G0015189] or Enpp3 [MGP_CAROLIEiJ_G0015190]. PMID 11579996, 11946484, 12429023, 12846830, 1315502, 2822037, 2848456, 3001038, 4403504, 7532398, 7860751, 8001561.
- glycogenin + 8 UDP-glucose => glycogenin G8 + 8 H+ + 8 UDP in the cytosol. HMR_5395 (EC 2.4.1.186), encoded by Gyg1 [MGP_CAROLIEiJ_G0024879]. PMID 12133002, 4475632, 5810070.
- glycogenin G8 + 3 UDP-glucose => glycogenin G11 + 3 H+ + 3 UDP in the cytosol. HMR_5396 (EC 2.4.1.11), encoded by Gyg1 [MGP_CAROLIEiJ_G0024879] or Gys2 [MGP_CAROLIEiJ_G0029033] or Gys1 [MGP_CAROLIEiJ_G0029719]. PMID 12133002, 4475632, 5810070.
- glycogenin G11 => glycogenin G4G7 in the cytosol. HMR_5397 (EC 2.4.1.18), encoded by Gbe1 [MGP_CAROLIEiJ_G0020870]. PMID 12133002, 4475632, 5810070.
- glycogenin G4G7 + 3 Pi => 3 glucose-1-phosphate + glycogenin G4G4 in the cytosol. HMR_5398 (EC 2.4.1.1), encoded by Pygl [MGP_CAROLIEiJ_G0017818] or Pygm [MGP_CAROLIEiJ_G0022608] or Pygb [MGP_CAROLIEiJ_G0024428]. PMID 12133002, 4475632, 5810070.
- 1,3-bisphospho-D-glycerate + glucose-1-phosphate => 3-phospho-D-glycerate + glucose-1,6-bisphosphate in the cytosol. 3-Phospho-D-Glyceroyl-Phosphate:Alpha-D-Glucose-1-Phosphate 6-Phosphotransferase (EC 2.7.1.106), encoded by Pgm2l1 [MGP_CAROLIEiJ_G0030042].
- glycogenin G4G4 => glycogenin G7G1 in the cytosol. HMR_5399 (EC 2.4.1.25), encoded by Agl [MGP_CAROLIEiJ_G0025573]. PMID 12133002, 4475632, 5810070.
- glycogenin G7G1 + H2O => glucose + glycogenin G7 in the cytosol. HMR_5400 (EC 3.2.1.33), encoded by Agl [MGP_CAROLIEiJ_G0025573]. PMID 12133002, 4475632, 5810070.
- glycogenin G7 + 7 Pi => 7 glucose-1-phosphate + glycogenin in the cytosol. HMR_5401 (EC 2.4.1.1), encoded by Pygl [MGP_CAROLIEiJ_G0017818] or Pygm [MGP_CAROLIEiJ_G0022608] or Pygb [MGP_CAROLIEiJ_G0024428]. PMID 12133002, 4475632, 5810070.
- glycogenin G4G4 + H2O => glucose + glycogenin G7 in the cytosol. Glycogen Debranching Enzyme (EC 3.2.1.33), encoded by Agl [MGP_CAROLIEiJ_G0025573]. PMID 1374391.

Subsystem: Starch and sucrose metabolism